myofascial pain syndrome
Mus musculus, Rat Genome Database disease ontology annotations

Muscular pain in numerous body regions that can be reproduced by pressure on TRIGGER POINTS, localized hardenings in skeletal muscle tissue. Pain is referred to a location distant from the trigger points. A prime example is the TEMPOROMANDIBULAR JOINT DYSFUNCTION SYNDROME.

Identifier: DOID:431
Synonyms: myofascial pain syndromes; Myofascial Trigger Point Pain
Parent terms: is a muscular disease; is a syndrome; is a myopathy
Child terms with annotated genes: Temporomandibular Joint Dysfunction Syndrome (1)
Evidence codes: ISO sequence orthology

Genes annotated directly (2):
- Ngf (nerve growth factor): ISO PMID:17667845
- Ntrk1 (neurotrophic tyrosine kinase, receptor, type 1): ISO PMID:21719352

Further genes annotated to more specific terms (1):
- Fcgr4 (Fc receptor, IgG, low affinity IV)
